# Histidine metabolism - Flavobacterium faecale
KEGG pathway ffa00340
Organism: Flavobacterium faecale (Prokaryotes > Bacteria > Bacteroidota > Flavobacterium)
The steps and any description are KEGG's general ones. This genome's genes are matched to them by orthology.
Class: Metabolism > Amino acid metabolism

Histidine biosynthesis, PRPP => histidine (module M00026, complete in this genome)
Step 1: 5-Phospho-alpha-D-ribose 1-diphosphate <=> 1-(5-Phospho-D-ribosyl)-ATP. 1-(5-Phospho-D-ribosyl)-ATP + Diphosphate <=> ATP + 5-Phospho-alpha-D-ribose 1-diphosphate (R01071, EC 2.4.2.17). Catalysed by ATP phosphoribosyltransferase: FFWV33_13435.
Step 2: 1-(5-Phospho-D-ribosyl)-ATP => Phosphoribosyl-AMP. 1-(5-Phospho-D-ribosyl)-ATP + H2O <=> Phosphoribosyl-AMP + Diphosphate (R04035, EC 3.6.1.31). Catalysed by phosphoribosyl-AMP cyclohydrolase / phosphoribosyl-ATP pyrophosphohydrolase: FFWV33_13485.
Step 3: Phosphoribosyl-AMP => 5-(5-Phospho-D-ribosylaminoformimino)-1-(5-phosphoribosyl)-imidazole-4-carboxamide. Phosphoribosyl-AMP + H2O <=> 5-(5-Phospho-D-ribosylaminoformimino)-1-(5-phosphoribosyl)-imidazole-4-carboxamide (R04037, EC 3.5.4.19). Catalysed by phosphoribosyl-AMP cyclohydrolase / phosphoribosyl-ATP pyrophosphohydrolase: FFWV33_13485.
Step 4: 5-(5-Phospho-D-ribosylaminoformimino)-1-(5-phosphoribosyl)-imidazole-4-carboxamide <=> N-(5'-Phospho-D-1'-ribulosylformimino)-5-amino-1-(5''-phospho-D-ribosyl)-4-imidazolecarboxamide (R04640, EC 5.3.1.16). Catalysed by phosphoribosylformimino-5-aminoimidazole carboxamide ribotide isomerase: FFWV33_13475.
Step 5: N-(5'-Phospho-D-1'-ribulosylformimino)-5-amino-1-(5''-phospho-D-ribosyl)-4-imidazolecarboxamide => D-erythro-1-(Imidazol-4-yl)glycerol 3-phosphate. N-(5'-Phospho-D-1'-ribulosylformimino)-5-amino-1-(5''-phospho-D-ribosyl)-4-imidazolecarboxamide + L-Glutamine <=> D-erythro-1-(Imidazol-4-yl)glycerol 3-phosphate + 1-(5'-Phosphoribosyl)-5-amino-4-imidazolecarboxamide + L-Glutamate (R04558, EC 4.3.2.10). Catalysed by imidazole glycerol-phosphate synthase subunit HisF: FFWV33_13480; imidazole glycerol-phosphate synthase subunit HisH: FFWV33_13470.
Step 6: D-erythro-1-(Imidazol-4-yl)glycerol 3-phosphate => 3-(Imidazol-4-yl)-2-oxopropyl phosphate. D-erythro-1-(Imidazol-4-yl)glycerol 3-phosphate <=> 3-(Imidazol-4-yl)-2-oxopropyl phosphate + H2O (R03457, EC 4.2.1.19). Catalysed by imidazoleglycerol-phosphate dehydratase / histidinol-phosphatase: FFWV33_13465.
Step 7: 3-(Imidazol-4-yl)-2-oxopropyl phosphate <=> L-Histidinol phosphate. L-Histidinol phosphate + 2-Oxoglutarate <=> 3-(Imidazol-4-yl)-2-oxopropyl phosphate + L-Glutamate (R03243, EC 2.6.1.9). Catalysed by histidinol-phosphate aminotransferase: FFWV33_13445.
Step 8: L-Histidinol phosphate => L-Histidinol. L-Histidinol phosphate + H2O <=> L-Histidinol + Orthophosphate (R03013, EC 3.1.3.15). Catalysed by imidazoleglycerol-phosphate dehydratase / histidinol-phosphatase: FFWV33_13465.
Step 9: L-Histidinol => L-Histidinal. L-Histidinol + NAD+ <=> L-Histidinal + NADH + H+ (R03012, EC 1.1.1.23). Catalysed by histidinol dehydrogenase: FFWV33_13440.
Step 10: L-Histidinal => L-Histidine. L-Histidinal + H2O + NAD+ <=> L-Histidine + NADH + H+ (R01163, EC 1.1.1.23). Catalysed by histidinol dehydrogenase: FFWV33_13440.

Further reactions
* N-Formimino-L-glutamate => L-Glutamate. N-Formimino-L-glutamate + H2O <=> L-Glutamate + Formamide (R02285, EC 3.5.3.8). Catalysed by formiminoglutamase: FFWV33_12490.
* L-Histidine => Hercynine. L-Histidine + 3 S-Adenosyl-L-methionine + H+ <=> Hercynine + 3 S-Adenosyl-L-homocysteine (R01169, EC 2.1.1.44). Catalysed by L-histidine Nalpha-methyltransferase: FFWV33_03980.
* Imidazole-4-acetaldehyde => Imidazole-4-acetate. Imidazole-4-acetaldehyde + NAD+ + H2O <=> Imidazole-4-acetate + NADH + H+ (R04065, EC 1.2.1.3). Catalysed by aldehyde dehydrogenase (NAD+): FFWV33_04370.
* N-Methylhistamine => Methylimidazole acetaldehyde. N-Methylhistamine + H2O + Oxygen <=> Methylimidazole acetaldehyde + Ammonia + Hydrogen peroxide (R04674, EC 1.4.3.4). Catalysed by monoamine oxidase: FFWV33_05885.

Modules complete in this genome
* Histidine biosynthesis, PRPP => histidine (M00026)
